A KEGG organism pathway
Organism: Contarinia nasturtii (swede midge) (Eukaryotes > Animals > Insects > Diptera)
Genes are placed on KEGG's reference pathway by orthology. The organism may not use every step.

Reaction sequence 1 (genes listed for only part of it):
1. L-Lysine => N6-(L-1,3-Dicarboxypropyl)-L-lysine. N6-(L-1,3-Dicarboxypropyl)-L-lysine + NADP+ + H2O <=> L-Lysine + 2-Oxoglutarate + NADPH + H+ (R00716, EC 1.5.1.8). Catalysed by alpha-aminoadipic semialdehyde synthase: LKRSDH (116346778).
2. N6-(L-1,3-Dicarboxypropyl)-L-lysine <=> L-2-Aminoadipate 6-semialdehyde. N6-(L-1,3-Dicarboxypropyl)-L-lysine + NAD+ + H2O <=> L-Glutamate + L-2-Aminoadipate 6-semialdehyde + NADH + H+ (R02313, EC 1.5.1.9). Catalysed by alpha-aminoadipic semialdehyde synthase: LKRSDH.
3. L-2-Aminoadipate 6-semialdehyde => L-2-Aminoadipate. L-2-Aminoadipate 6-semialdehyde + NAD+ + H2O <=> L-2-Aminoadipate + NADH + H+ (R03102, EC 1.2.1.31). Catalysed by aldehyde dehydrogenase family 7 member A1: Aldh7A1 (116344338). Alternatively: L-2-Aminoadipate 6-semialdehyde + NADP+ + H2O <=> L-2-Aminoadipate + NADPH + H+ (R03103, EC 1.2.1.31). Catalysed by aldehyde dehydrogenase family 7 member A1: Aldh7A1.
4. L-2-Aminoadipate <=> 2-Oxoadipate. Reaction R01939. No gene is listed for this step.
5. 2-Oxoadipate + Enzyme N6-(lipoyl)lysine => [Dihydrolipoyllysine-residue succinyltransferase] S-glutaryldihydrolipoyllysine. 2-Oxoadipate + Enzyme N6-(lipoyl)lysine <=> [Dihydrolipoyllysine-residue succinyltransferase] S-glutaryldihydrolipoyllysine + CO2 (R01940, EC 1.2.4.-). Catalysed by 2-oxoadipate dehydrogenase E1 component: 116345958. Alternatively: 2-Oxoadipate + Thiamin diphosphate <=> 4-Carboxy-1-hydroxybutyryl-ThPP + CO2 (R13166, EC 1.2.4.-). Catalysed by 2-oxoadipate dehydrogenase E1 component: 116345958. Then: 4-Carboxy-1-hydroxybutyryl-ThPP + Enzyme N6-(lipoyl)lysine <=> [Dihydrolipoyllysine-residue succinyltransferase] S-glutaryldihydrolipoyllysine + Thiamin diphosphate (R13167, EC 1.2.4.-). Catalysed by 2-oxoadipate dehydrogenase E1 component: 116345958.
6. [Dihydrolipoyllysine-residue succinyltransferase] S-glutaryldihydrolipoyllysine => Glutaryl-CoA. Glutaryl-CoA + Enzyme N6-(dihydrolipoyl)lysine <=> CoA + [Dihydrolipoyllysine-residue succinyltransferase] S-glutaryldihydrolipoyllysine (R02571, EC 2.3.1.61). Catalysed by 2-oxoglutarate dehydrogenase E2 component (dihydrolipoamide succinyltransferase): 116336744.
- Alternative to steps 5-6: 2-Oxoadipate => Glutaryl-CoA. 2-Oxoadipate + CoA + NAD+ <=> Glutaryl-CoA + CO2 + NADH + H+ (R01933, EC 1.2.1.-). Catalysed by dihydrolipoyl dehydrogenase: 116346543; 2-oxoglutarate dehydrogenase E2 component (dihydrolipoamide succinyltransferase): 116336744; 2-oxoadipate dehydrogenase E1 component: 116345958.
7. New starting compound: Enzyme N6-(dihydrolipoyl)lysine => Enzyme N6-(lipoyl)lysine. Enzyme N6-(dihydrolipoyl)lysine + NAD+ <=> Enzyme N6-(lipoyl)lysine + NADH + H+ (R07618, EC 1.8.1.4). Catalysed by dihydrolipoyl dehydrogenase: 116346543.
8. From the product of step 6: Glutaryl-CoA => Crotonoyl-CoA. Glutaryl-CoA + Electron-transferring flavoprotein <=> Crotonoyl-CoA + Reduced electron-transferring flavoprotein + CO2 (R02488, EC 1.3.8.6). Catalysed by glutaryl-CoA dehydrogenase: 116337985.
9. Crotonoyl-CoA => (S)-3-Hydroxybutanoyl-CoA. (S)-3-Hydroxybutanoyl-CoA <=> Crotonoyl-CoA + H2O (R03026, EC 4.2.1.17). Catalysed by enoyl-CoA hydratase: Echs1 (116352092); enoyl-CoA hydratase / long-chain 3-hydroxyacyl-CoA dehydrogenase: Mtpalpha (116336882).
10. (S)-3-Hydroxybutanoyl-CoA <=> Acetoacetyl-CoA. (S)-3-Hydroxybutanoyl-CoA + NAD+ <=> Acetoacetyl-CoA + NADH + H+ (R01975, EC 1.1.1.35). Catalysed by 3-hydroxyacyl-CoA dehydrogenase: 116343335.

Further reactions:
- Acetoacetyl-CoA => Acetyl-CoA. 2 Acetyl-CoA <=> CoA + Acetoacetyl-CoA (R00238, EC 2.3.1.9). Catalysed by acetyl-CoA C-acetyltransferase: 116344007, Acat1 (116345612), Acat2 (116342877).
- L-Pipecolate => (S)-2,3,4,5-Tetrahydropyridine-2-carboxylate. L-Pipecolate + Oxygen <=> (S)-2,3,4,5-Tetrahydropyridine-2-carboxylate + Hydrogen peroxide (R02204, EC 1.5.3.7). Catalysed by sarcosine oxidase / L-pipecolate oxidase: 116346742.
- Protein lysine => Procollagen 5-hydroxy-L-lysine. Protein lysine + 2-Oxoglutarate + Oxygen <=> Procollagen 5-hydroxy-L-lysine + Succinate + CO2 (R03376, EC 1.14.11.4). Catalysed by procollagen-lysine,2-oxoglutarate 5-dioxygenase, invertebrate: Plod (116348756).
- Procollagen 5-hydroxy-L-lysine => 5-(D-Galactosyloxy)-L-lysine-procollagen. UDP-alpha-D-galactose + Procollagen 5-hydroxy-L-lysine <=> UDP + 5-(D-Galactosyloxy)-L-lysine-procollagen (R03380, EC 2.4.1.50). Catalysed by collagen beta-1,O-galactosyltransferase: 116340362.
- L-Hydroxylysine => 5-Phosphooxy-L-lysine. GTP + L-Hydroxylysine <=> GDP + 5-Phosphooxy-L-lysine (R03378, EC 2.7.1.81). Catalysed by hydroxylysine kinase: 116352457, 116350719.
- Protein lysine => Protein N6-methyl-L-lysine. Protein lysine + S-Adenosyl-L-methionine <=> Protein N6-methyl-L-lysine + S-Adenosyl-L-homocysteine (R03875, EC 2.1.1.354, 2.1.1.355, 2.1.1.356, 2.1.1.357, 2.1.1.359, 2.1.1.360, 2.1.1.361, 2.1.1.367, 2.1.1.60). Catalysed by [histone H3]-lysine9 N-methyltransferase (ecotropic virus integration site 1 protein): 116348136; [histone H3]-lysine4 N-trimethyltransferase ASH1L: ash1 (116339428); [histone H3]-lysine4 N-trimethyltransferase MLL1: trx (116349920); [histone H3]-lysine4 N-trimethyltransferase MLL3: 116344403; [histone H3]-lysine9 N-trimethyltransferase SUV39H: 116347715; [histone H3]-lysine9 N-trimethyltransferase EHMT: G9a (116349083); [histone H3]-lysine4 N-trimethyltransferase SETD1: Set1 (116340618); [histone H3]-lysine36 N-trimethyltransferase: Set2 (116351884); [histone H3]-lysine36 N-dimethyltransferase NSD2: 116343141; [histone H3]-lysine4/36 N-trimethyltransferase SMYD: 116336923, 116337895, 116346090, 116340486, 116340569, 116348239, 116341024, 116341025, Smyd3 (116342752); [histone H3]-lysine79 N-trimethyltransferase: 116343114; [histone H4]-lysine20 N-methyltransferase SETD8: 116344844, 116344849; [histone H3]-lysine27 N-trimethyltransferase EZH2: 116344071, E(z) (116340857); [histone H3]-lysine36 N-dimethyltransferase SETMAR: 116347030, 116349981, 116351281; [histone H3]-lysine9 N-trimethyltransferase SETDB2: 116349747, 116342845, 116350835; calmodulin-lysine N-methyltransferase: 116341305.
- Protein N6-methyl-L-lysine => Protein N6,N6-dimethyl-L-lysine. S-Adenosyl-L-methionine + Protein N6-methyl-L-lysine <=> S-Adenosyl-L-homocysteine + Protein N6,N6-dimethyl-L-lysine (R04866, EC 2.1.1.354, 2.1.1.355, 2.1.1.356, 2.1.1.357, 2.1.1.359, 2.1.1.360, 2.1.1.60). Catalysed by [histone H3]-lysine4 N-trimethyltransferase ASH1L: ash1; [histone H3]-lysine4 N-trimethyltransferase MLL1: trx; [histone H3]-lysine4 N-trimethyltransferase MLL3: 116344403; [histone H3]-lysine9 N-trimethyltransferase SUV39H: 116347715; [histone H3]-lysine9 N-trimethyltransferase EHMT: G9a; [histone H3]-lysine4 N-trimethyltransferase SETD1: Set1; [histone H3]-lysine36 N-trimethyltransferase: Set2; [histone H3]-lysine36 N-dimethyltransferase NSD2: 116343141; [histone H3]-lysine4/36 N-trimethyltransferase SMYD: 116336923, 116337895, 116346090, 116340486, 116340569, 116348239, 116341024, 116341025, Smyd3; [histone H3]-lysine79 N-trimethyltransferase: 116343114; [histone H3]-lysine27 N-trimethyltransferase EZH2: 116344071, E(z); [histone H3]-lysine36 N-dimethyltransferase SETMAR: 116347030, 116349981, 116351281; [histone H3]-lysine9 N-trimethyltransferase SETDB2: 116349747, 116342845, 116350835; calmodulin-lysine N-methyltransferase: 116341305.
- Protein N6,N6-dimethyl-L-lysine => Protein N6,N6,N6-trimethyl-L-lysine. S-Adenosyl-L-methionine + Protein N6,N6-dimethyl-L-lysine <=> S-Adenosyl-L-homocysteine + Protein N6,N6,N6-trimethyl-L-lysine (R04867, EC 2.1.1.354, 2.1.1.355, 2.1.1.356, 2.1.1.359, 2.1.1.360, 2.1.1.366, 2.1.1.60). Catalysed by [histone H3]-lysine4 N-trimethyltransferase ASH1L: ash1; [histone H3]-lysine4 N-trimethyltransferase MLL1: trx; [histone H3]-lysine4 N-trimethyltransferase MLL3: 116344403; [histone H3]-lysine9 N-trimethyltransferase SUV39H: 116347715; [histone H3]-lysine9 N-trimethyltransferase EHMT: G9a; [histone H3]-N6,N6-dimethyl-lysine9 N-methyltransferase: 116352420, 116338143; [histone H3]-lysine4 N-trimethyltransferase SETD1: Set1; [histone H3]-lysine36 N-trimethyltransferase: Set2; [histone H3]-lysine36 N-dimethyltransferase NSD2: 116343141; [histone H3]-lysine4/36 N-trimethyltransferase SMYD: 116336923, 116337895, 116346090, 116340486, 116340569, 116348239, 116341024, 116341025, Smyd3; [histone H3]-lysine79 N-trimethyltransferase: 116343114; [histone H3]-lysine27 N-trimethyltransferase EZH2: 116344071, E(z); [histone H3]-lysine9 N-trimethyltransferase SETDB2: 116349747, 116342845, 116350835; calmodulin-lysine N-methyltransferase: 116341305.
- 4-Trimethylammoniobutanal => 4-Trimethylammoniobutanoate. 4-Trimethylammoniobutanal + NAD+ + H2O <=> 4-Trimethylammoniobutanoate + NADH + H+ (R03283, EC 1.2.1.3). Catalysed by aldehyde dehydrogenase (NAD+): 116337138, 116346979, Aldh (116350613); aldehyde dehydrogenase family 7 member A1: Aldh7A1.
- 4-Trimethylammoniobutanoate => Carnitine. 4-Trimethylammoniobutanoate + 2-Oxoglutarate + Oxygen <=> Carnitine + Succinate + CO2 (R02397, EC 1.14.11.1). Catalysed by gamma-butyrobetaine dioxygenase: 116336704, 116352378, 116345422.

The pathway described above: Lysine degradation - Contarinia nasturtii (swede midge)
KEGG pathway cns00310
Class: Metabolism > Amino acid metabolism
